Organism: Caldicellulosiruptor saccharolyticus DSM 8903, genome GCF_000016545.1 (Clostridia); 18 of 23 orthologous groups of one pathway present.

- AroGA, 3-deoxy-D-arabino-heptulosonate 7-phosphate (DAHP) synthase (COG2876; EC 2.5.1.54): CSAC_RS13670 (WP_011918183.1, 337 aa)
- AroB, 3-dehydroquinate synthetase (COG0337; EC 4.2.3.4): CSAC_RS09665 (WP_011917434.1, 361 aa)
- AroQ, 3-dehydroquinate dehydratase (COG0757; EC 4.2.1.10): CSAC_RS11295 (WP_011917742.1, 145 aa)
- AroE, Shikimate 5-dehydrogenase (COG0169; EC 1.1.1.25): CSAC_RS05355 (WP_011916616.1, 279 aa)
- AroK, Shikimate kinase (COG0703; EC 2.7.1.71): CSAC_RS11305 (WP_011917744.1, 172 aa)
- AroA, 5-enolpyruvylshikimate-3-phosphate synthase (COG0128; EC 2.5.1.19): CSAC_RS13680 (WP_011918185.1, 433 aa)
- AroC, Chorismate synthase (COG0082; EC 4.2.3.5): CSAC_RS09320 (WP_011917363.1, 381 aa)
- AroH, Chorismate mutase AroH (COG4401; EC 5.4.99.5): CSAC_RS09540 (WP_011917408.1, 117 aa)
- PheA2, Prephenate dehydratase (COG0077; EC 4.2.1.51): CSAC_RS07420 (WP_011916998.1, 272 aa)
- TyrA, Prephenate dehydrogenase (COG0287; EC 1.3.1.12): CSAC_RS13675 (WP_041722958.1, 279 aa)
- TrpE, Anthranilate/para-aminobenzoate synthases component I (COG0147): CSAC_RS03675 (WP_011916295.1, 442 aa), CSAC_RS11285 (WP_011917740.1, 455 aa)
- PabA, Anthranilate/para-aminobenzoate synthase component II (glutamine amidotransferase) (COG0512): CSAC_RS03670 (WP_011916294.1, 188 aa), CSAC_RS11280 (WP_011917739.1, 203 aa)
- TrpD, Anthranilate phosphoribosyltransferase glycosyltransferase domain (COG0547; EC 2.4.2.18): CSAC_RS11275 (WP_011917738.1, 336 aa)
- TrpF, Phosphoribosylanthranilate isomerase (COG0135; EC 5.3.1.24): CSAC_RS11265 (WP_011917736.1, 204 aa)
- TrpC, Indole-3-glycerol phosphate synthase (COG0134; EC 4.1.1.48): CSAC_RS11270 (WP_011917737.1, 260 aa)
- TrpA, Tryptophan synthase alpha chain (COG0159; EC 4.2.1.20): CSAC_RS11255 (WP_011917734.1, 253 aa)
- TrpB, Tryptophan synthase beta chain (COG0133; EC 4.2.1.20): CSAC_RS11260 (WP_011917735.1, 391 aa)
- TrpB2, Predicted alternative tryptophan synthase beta-subunit (paralog of TrpB) (COG1350; EC 4.2.1.20): CSAC_RS00150 (WP_011915655.1, 451 aa)
Not found in this genome: AroG1 (COG0722), AroG2 (COG3200), AroD (COG0710), AroK2 (COG1685), PheA (COG1605)

Pathway or system: Aromatic amino acid biosynthesis.
